AGORA2 Lachnospira pectinoschiza ERR1022352: Cholesterol metabolism
Organism: Lachnospira pectinoschiza ERR1022352
4 reactions and 3 genes.
Reactions are grouped by the subsystem they have in other AGORA2 strains.

1. Dimethylallyltranstransferase (DMATT), EC 2.5.1.1
   Dimethylallyl diphosphate + Isopentenyl diphosphate -> Geranyl diphosphate + Diphosphate  (cytoplasm)
   Genes: ERR1022352.contigs.RAST.CDS.1155 and unknown genes

2. Geranyltranstransferase (GRTT), EC 2.5.1.10
   Geranyl diphosphate + Isopentenyl diphosphate -> Farnesyl diphosphate + Diphosphate  (cytoplasm)
   Genes: unknown genes and ERR1022352.contigs.RAST.CDS.1155 and unknown gene

3. Farnesyltranstransferase (FRTT), EC 2.5.1.29
   Farnesyl diphosphate + Isopentenyl diphosphate -> 2-trans,6-trans,10-trans-geranylgeranyl diphosphate(3-) + Diphosphate  (cytoplasm)
   Genes: ERR1022352.contigs.RAST.CDS.1556

4. Farnesyltranstransferase (Trans, Trans, Cis-Geranylgeranyl Diphosphate-Generating) (FT), EC 2.5.1.-
   Farnesyl diphosphate + Isopentenyl diphosphate -> Diphosphate + trans,trans,cis-Geranylgeranyl diphosphate  (cytoplasm)
   Genes: ERR1022352.contigs.RAST.CDS.1700

Genes: ERR1022352.contigs.RAST.CDS.1155, ERR1022352.contigs.RAST.CDS.1556, ERR1022352.contigs.RAST.CDS.1700